LOC107777142 targets (part 1 of 11)
Nicotiana tabacum, PlantRegMap

Genes with the motif in their promoter (19925):
atp1, atpB, LOC107758905, LOC107758909, LOC107758911, LOC107758914, LOC107758915, LOC107758920, LOC107758923, LOC107758926, LOC107758927, LOC107758935, LOC107758936, LOC107758941, LOC107758950, LOC107758951, LOC107758961, LOC107758962, LOC107758965, LOC107758967, LOC107758968, LOC107758970, LOC107758973, LOC107758979, LOC107758980,
LOC107758984, LOC107758990, LOC107758996, LOC107758999, LOC107759009, LOC107759012, LOC107759013, LOC107759014, LOC107759016, LOC107759017, LOC107759019, LOC107759021, LOC107759023, LOC107759032, LOC107759035, LOC107759036, LOC107759037, LOC107759038, LOC107759044, LOC107759045, LOC107759047, LOC107759053, LOC107759054, LOC107759058, LOC107759069,
LOC107759070, LOC107759071, LOC107759074, LOC107759076, LOC107759079, LOC107759080, LOC107759085, LOC107759086, LOC107759088, LOC107759089, LOC107759092, LOC107759096, LOC107759101, LOC107759104, LOC107759105, LOC107759108, LOC107759124, LOC107759127, LOC107759139, LOC107759140, LOC107759151, LOC107759154, LOC107759156, LOC107759158, LOC107759160,
LOC107759162, LOC107759172, LOC107759173, LOC107759175, LOC107759179, LOC107759181, LOC107759184, LOC107759186, LOC107759187, LOC107759189, LOC107759210, LOC107759211, LOC107759213, LOC107759218, LOC107759220, LOC107759222, LOC107759226, LOC107759227, LOC107759231, LOC107759232, LOC107759234, LOC107759236, LOC107759241, LOC107759249, LOC107759255,
LOC107759256, LOC107759258, LOC107759262, LOC107759265, LOC107759270, LOC107759279, LOC107759281, LOC107759285, LOC107759286, LOC107759288, LOC107759289, LOC107759296, LOC107759298, LOC107759305, LOC107759306, LOC107759311, LOC107759315, LOC107759322, LOC107759323, LOC107759335, LOC107759337, LOC107759346, LOC107759349, LOC107759353, LOC107759358,
LOC107759360, LOC107759361, LOC107759362, LOC107759366, LOC107759369, LOC107759372, LOC107759374, LOC107759380, LOC107759382, LOC107759384, LOC107759397, LOC107759400, LOC107759402, LOC107759404, LOC107759405, LOC107759406, LOC107759411, LOC107759414, LOC107759417, LOC107759418, LOC107759420, LOC107759429, LOC107759430, LOC107759441, LOC107759443,
LOC107759446, LOC107759448, LOC107759457, LOC107759458, LOC107759459, LOC107759460, LOC107759462, LOC107759465, LOC107759467, LOC107759468, LOC107759471, LOC107759473, LOC107759475, LOC107759482, LOC107759484, LOC107759498, LOC107759499, LOC107759501, LOC107759503, LOC107759505, LOC107759507, LOC107759508, LOC107759509, LOC107759516, LOC107759518,
LOC107759520, LOC107759521, LOC107759524, LOC107759526, LOC107759529, LOC107759532, LOC107759533, LOC107759535, LOC107759541, LOC107759545, LOC107759548, LOC107759557, LOC107759558, LOC107759559, LOC107759560, LOC107759563, LOC107759565, LOC107759570, LOC107759572, LOC107759588, LOC107759589, LOC107759594, LOC107759597, LOC107759599, LOC107759602,
LOC107759606, LOC107759609, LOC107759615, LOC107759623, LOC107759625, LOC107759627, LOC107759636, LOC107759638, LOC107759641, LOC107759649, LOC107759654, LOC107759656, LOC107759658, LOC107759660, LOC107759661, LOC107759666, LOC107759668, LOC107759670, LOC107759671, LOC107759673, LOC107759674, LOC107759676, LOC107759677, LOC107759682, LOC107759687,
LOC107759692, LOC107759693, LOC107759696, LOC107759698, LOC107759700, LOC107759703, LOC107759704, LOC107759706, LOC107759721, LOC107759726, LOC107759738, LOC107759743, LOC107759744, LOC107759747, LOC107759755, LOC107759766, LOC107759770, LOC107759771, LOC107759775, LOC107759781, LOC107759784, LOC107759786, LOC107759787, LOC107759788, LOC107759803,
LOC107759804, LOC107759814, LOC107759817, LOC107759819, LOC107759821, LOC107759828, LOC107759839, LOC107759842, LOC107759847, LOC107759862, LOC107759865, LOC107759878, LOC107759885, LOC107759888, LOC107759890, LOC107759894, LOC107759896, LOC107759898, LOC107759906, LOC107759917, LOC107759918, LOC107759921, LOC107759927, LOC107759930, LOC107759931,
LOC107759932, LOC107759933, LOC107759940, LOC107759954, LOC107759955, LOC107759956, LOC107759957, LOC107759962, LOC107759964, LOC107759966, LOC107759969, LOC107759976, LOC107759977, LOC107759978, LOC107759980, LOC107759985, LOC107759988, LOC107759990, LOC107759991, LOC107759993, LOC107759998, LOC107760004, LOC107760010, LOC107760011, LOC107760014,
LOC107760016, LOC107760018, LOC107760026, LOC107760028, LOC107760035, LOC107760037, LOC107760054, LOC107760067, LOC107760068, LOC107760071, LOC107760072, LOC107760076, LOC107760079, LOC107760085, LOC107760086, LOC107760097, LOC107760099, LOC107760100, LOC107760105, LOC107760108, LOC107760110, LOC107760114, LOC107760115, LOC107760117, LOC107760118,
LOC107760121, LOC107760123, LOC107760125, LOC107760126, LOC107760130, LOC107760131, LOC107760138, LOC107760139, LOC107760141, LOC107760147, LOC107760151, LOC107760155, LOC107760174, LOC107760176, LOC107760177, LOC107760181, LOC107760183, LOC107760184, LOC107760185, LOC107760186, LOC107760187, LOC107760190, LOC107760202, LOC107760204, LOC107760207,
LOC107760208, LOC107760209, LOC107760213, LOC107760215, LOC107760218, LOC107760221, LOC107760226, LOC107760228, LOC107760230, LOC107760232, LOC107760233, LOC107760236, LOC107760241, LOC107760242, LOC107760245, LOC107760248, LOC107760249, LOC107760251, LOC107760252, LOC107760259, LOC107760260, LOC107760263, LOC107760264, LOC107760267, LOC107760270,
LOC107760278, LOC107760298, LOC107760307, LOC107760309, LOC107760310, LOC107760314, LOC107760315, LOC107760318, LOC107760320, LOC107760321, LOC107760322, LOC107760324, LOC107760325, LOC107760326, LOC107760335, LOC107760337, LOC107760340, LOC107760342, LOC107760345, LOC107760349, LOC107760351, LOC107760353, LOC107760361, LOC107760363, LOC107760364,
LOC107760366, LOC107760368, LOC107760370, LOC107760379, LOC107760381, LOC107760383, LOC107760387, LOC107760396, LOC107760397, LOC107760398, LOC107760414, LOC107760430, LOC107760435, LOC107760436, LOC107760438, LOC107760444, LOC107760447, LOC107760449, LOC107760453, LOC107760458, LOC107760462, LOC107760469, LOC107760475, LOC107760476, LOC107760478,
LOC107760479, LOC107760482, LOC107760485, LOC107760486, LOC107760490, LOC107760493, LOC107760494, LOC107760500, LOC107760502, LOC107760504, LOC107760505, LOC107760515, LOC107760526, LOC107760531, LOC107760532, LOC107760533, LOC107760535, LOC107760536, LOC107760544, LOC107760546, LOC107760551, LOC107760558, LOC107760559, LOC107760567, LOC107760568,
LOC107760576, LOC107760582, LOC107760583, LOC107760585, LOC107760589, LOC107760593, LOC107760597, LOC107760601, LOC107760604, LOC107760605, LOC107760612, LOC107760616, LOC107760617, LOC107760621, LOC107760624, LOC107760625, LOC107760640, LOC107760643, LOC107760648, LOC107760649, LOC107760650, LOC107760653, LOC107760659, LOC107760661, LOC107760662,
LOC107760667, LOC107760671, LOC107760673, LOC107760674, LOC107760675, LOC107760679, LOC107760680, LOC107760683, LOC107760687, LOC107760693, LOC107760700, LOC107760712, LOC107760715, LOC107760721, LOC107760724, LOC107760729, LOC107760730, LOC107760732, LOC107760733, LOC107760734, LOC107760736, LOC107760738, LOC107760742, LOC107760745, LOC107760747,
LOC107760748, LOC107760750, LOC107760761, LOC107760764, LOC107760767, LOC107760768, LOC107760770, LOC107760771, LOC107760781, LOC107760785, LOC107760786, LOC107760787, LOC107760788, LOC107760789, LOC107760791, LOC107760795, LOC107760799, LOC107760802, LOC107760807, LOC107760808, LOC107760810, LOC107760811, LOC107760815, LOC107760825, LOC107760833,
LOC107760838, LOC107760863, LOC107760866, LOC107760869, LOC107760870, LOC107760874, LOC107760879, LOC107760894, LOC107760903, LOC107760905, LOC107760906, LOC107760912, LOC107760914, LOC107760916, LOC107760917, LOC107760918, LOC107760928, LOC107760929, LOC107760930, LOC107760931, LOC107760950, LOC107760952, LOC107760960, LOC107760961, LOC107760963,
LOC107760966, LOC107760967, LOC107760970, LOC107760972, LOC107760975, LOC107760978, LOC107760986, LOC107760988, LOC107760992, LOC107761008, LOC107761012, LOC107761013, LOC107761017, LOC107761018, LOC107761021, LOC107761026, LOC107761028, LOC107761030, LOC107761041, LOC107761046, LOC107761048, LOC107761050, LOC107761054, LOC107761056, LOC107761061,
LOC107761072, LOC107761074, LOC107761083, LOC107761091, LOC107761093, LOC107761103, LOC107761104, LOC107761106, LOC107761112, LOC107761114, LOC107761115, LOC107761116, LOC107761118, LOC107761121, LOC107761122, LOC107761123, LOC107761126, LOC107761127, LOC107761128, LOC107761133, LOC107761134, LOC107761137, LOC107761144, LOC107761145, LOC107761147,
LOC107761148, LOC107761152, LOC107761154, LOC107761157, LOC107761160, LOC107761167, LOC107761171, LOC107761173, LOC107761182, LOC107761184, LOC107761187, LOC107761192, LOC107761196, LOC107761197, LOC107761199, LOC107761200, LOC107761207, LOC107761219, LOC107761221, LOC107761224, LOC107761232, LOC107761235, LOC107761242, LOC107761244, LOC107761245,
LOC107761248, LOC107761253, LOC107761258, LOC107761265, LOC107761266, LOC107761267, LOC107761269, LOC107761274, LOC107761275, LOC107761277, LOC107761280, LOC107761284, LOC107761290, LOC107761295, LOC107761297, LOC107761299, LOC107761302, LOC107761304, LOC107761305, LOC107761307, LOC107761312, LOC107761318, LOC107761319, LOC107761320, LOC107761329,
LOC107761330, LOC107761333, LOC107761340, LOC107761346, LOC107761349, LOC107761352, LOC107761354, LOC107761361, LOC107761371, LOC107761381, LOC107761387, LOC107761389, LOC107761393, LOC107761394, LOC107761395, LOC107761397, LOC107761401, LOC107761404, LOC107761405, LOC107761407, LOC107761409, LOC107761411, LOC107761412, LOC107761414, LOC107761418,
LOC107761420, LOC107761421, LOC107761441, LOC107761442, LOC107761444, LOC107761445, LOC107761455, LOC107761457, LOC107761459, LOC107761462, LOC107761467, LOC107761469, LOC107761470, LOC107761473, LOC107761475, LOC107761477, LOC107761478, LOC107761480, LOC107761483, LOC107761494, LOC107761495, LOC107761499, LOC107761500, LOC107761506, LOC107761508,
LOC107761511, LOC107761514, LOC107761515, LOC107761522, LOC107761523, LOC107761526, LOC107761529, LOC107761531, LOC107761532, LOC107761538, LOC107761542, LOC107761546, LOC107761556, LOC107761557, LOC107761558, LOC107761565, LOC107761570, LOC107761571, LOC107761572, LOC107761573, LOC107761574, LOC107761575, LOC107761576, LOC107761579, LOC107761580,
LOC107761584, LOC107761588, LOC107761589, LOC107761595, LOC107761601, LOC107761604, LOC107761611, LOC107761613, LOC107761616, LOC107761617, LOC107761620, LOC107761623, LOC107761624, LOC107761626, LOC107761628, LOC107761631, LOC107761636, LOC107761640, LOC107761646, LOC107761648, LOC107761650, LOC107761656, LOC107761658, LOC107761661, LOC107761669,
LOC107761670, LOC107761671, LOC107761673, LOC107761676, LOC107761686, LOC107761689, LOC107761690, LOC107761698, LOC107761703, LOC107761704, LOC107761712, LOC107761714, LOC107761718, LOC107761722, LOC107761729, LOC107761730, LOC107761732, LOC107761736, LOC107761737, LOC107761738, LOC107761743, LOC107761746, LOC107761747, LOC107761752, LOC107761756,
LOC107761761, LOC107761770, LOC107761773, LOC107761775, LOC107761776, LOC107761781, LOC107761786, LOC107761787, LOC107761792, LOC107761794, LOC107761797, LOC107761799, LOC107761800, LOC107761802, LOC107761803, LOC107761809, LOC107761810, LOC107761822, LOC107761823, LOC107761825, LOC107761827, LOC107761830, LOC107761834, LOC107761835, LOC107761839,
LOC107761841, LOC107761846, LOC107761850, LOC107761852, LOC107761856, LOC107761868, LOC107761869, LOC107761871, LOC107761878, LOC107761883, LOC107761887, LOC107761901, LOC107761907, LOC107761914, LOC107761917, LOC107761929, LOC107761930, LOC107761934, LOC107761938, LOC107761943, LOC107761955, LOC107761956, LOC107761958, LOC107761963, LOC107761970,
LOC107761973, LOC107761981, LOC107761982, LOC107761984, LOC107761985, LOC107761987, LOC107761993, LOC107761994, LOC107762000, LOC107762001, LOC107762002, LOC107762008, LOC107762016, LOC107762021, LOC107762032, LOC107762039, LOC107762043, LOC107762045, LOC107762049, LOC107762050, LOC107762052, LOC107762053, LOC107762057, LOC107762067, LOC107762070,
LOC107762073, LOC107762076, LOC107762079, LOC107762081, LOC107762083, LOC107762084, LOC107762093, LOC107762094, LOC107762099, LOC107762101, LOC107762102, LOC107762107, LOC107762109, LOC107762124, LOC107762129, LOC107762130, LOC107762136, LOC107762138, LOC107762150, LOC107762159, LOC107762161, LOC107762162, LOC107762182, LOC107762186, LOC107762188,
LOC107762189, LOC107762191, LOC107762192, LOC107762202, LOC107762203, LOC107762205, LOC107762206, LOC107762207, LOC107762208, LOC107762209, LOC107762212, LOC107762214, LOC107762217, LOC107762220, LOC107762223, LOC107762228, LOC107762231, LOC107762236, LOC107762237, LOC107762239, LOC107762240, LOC107762241, LOC107762242, LOC107762245, LOC107762249,
LOC107762251, LOC107762252, LOC107762256, LOC107762257, LOC107762264, LOC107762265, LOC107762269, LOC107762275, LOC107762276, LOC107762280, LOC107762285, LOC107762299, LOC107762301, LOC107762312, LOC107762331, LOC107762336, LOC107762338, LOC107762363, LOC107762365, LOC107762366, LOC107762367, LOC107762370, LOC107762372, LOC107762383, LOC107762384,
LOC107762385, LOC107762394, LOC107762397, LOC107762401, LOC107762411, LOC107762416, LOC107762419, LOC107762420, LOC107762435, LOC107762436, LOC107762437, LOC107762439, LOC107762445, LOC107762446, LOC107762449, LOC107762452, LOC107762453, LOC107762455, LOC107762459, LOC107762477, LOC107762478, LOC107762486, LOC107762487, LOC107762491, LOC107762494,
LOC107762499, LOC107762501, LOC107762517, LOC107762523, LOC107762527, LOC107762528, LOC107762529, LOC107762531, LOC107762532, LOC107762537, LOC107762540, LOC107762541, LOC107762542, LOC107762547, LOC107762548, LOC107762549, LOC107762551, LOC107762556, LOC107762557, LOC107762560, LOC107762564, LOC107762565, LOC107762567, LOC107762570, LOC107762572,
LOC107762574, LOC107762575, LOC107762579, LOC107762580, LOC107762587, LOC107762601, LOC107762606, LOC107762611, LOC107762616, LOC107762619, LOC107762625, LOC107762626, LOC107762634, LOC107762636, LOC107762637, LOC107762638, LOC107762639, LOC107762640, LOC107762641, LOC107762646, LOC107762649, LOC107762652, LOC107762653, LOC107762656, LOC107762657,
LOC107762661, LOC107762663, LOC107762665, LOC107762672, LOC107762683, LOC107762686, LOC107762687, LOC107762690, LOC107762692, LOC107762693, LOC107762696, LOC107762698, LOC107762710, LOC107762715, LOC107762718, LOC107762719, LOC107762721, LOC107762722, LOC107762723, LOC107762729, LOC107762731, LOC107762736, LOC107762741, LOC107762746, LOC107762751,
LOC107762754, LOC107762763, LOC107762764, LOC107762768, LOC107762770, LOC107762773, LOC107762779, LOC107762781, LOC107762782, LOC107762783, LOC107762786, LOC107762793, LOC107762801, LOC107762803, LOC107762808, LOC107762810, LOC107762814, LOC107762819, LOC107762820, LOC107762821, LOC107762826, LOC107762828, LOC107762832, LOC107762835, LOC107762841,
LOC107762843, LOC107762844, LOC107762846, LOC107762849, LOC107762851, LOC107762857, LOC107762862, LOC107762863, LOC107762875, LOC107762876, LOC107762877, LOC107762883, LOC107762886, LOC107762888, LOC107762889, LOC107762907, LOC107762922, LOC107762923, LOC107762926, LOC107762928, LOC107762930, LOC107762944, LOC107762947, LOC107762949, LOC107762951,
LOC107762954, LOC107762958, LOC107762962, LOC107762963, LOC107762964, LOC107762965, LOC107762967, LOC107762968, LOC107762969, LOC107762976, LOC107762980, LOC107762981, LOC107762984, LOC107762985, LOC107762986, LOC107762992, LOC107762998, LOC107763002, LOC107763003, LOC107763009, LOC107763011, LOC107763014, LOC107763020, LOC107763022, LOC107763028,
LOC107763029, LOC107763032, LOC107763062, LOC107763063, LOC107763072, LOC107763075, LOC107763083, LOC107763091, LOC107763092, LOC107763099, LOC107763102, LOC107763105, LOC107763106, LOC107763113, LOC107763114, LOC107763116, LOC107763118, LOC107763119, LOC107763128, LOC107763129, LOC107763133, LOC107763137, LOC107763149, LOC107763152, LOC107763154,
LOC107763159, LOC107763161, LOC107763167, LOC107763168, LOC107763169, LOC107763176, LOC107763178, LOC107763186, LOC107763187, LOC107763188, LOC107763190, LOC107763195, LOC107763202, LOC107763208, LOC107763209, LOC107763210, LOC107763213, LOC107763214, LOC107763215, LOC107763219, LOC107763220, LOC107763222, LOC107763225, LOC107763232, LOC107763233,
LOC107763234, LOC107763238, LOC107763241, LOC107763270, LOC107763277, LOC107763279, LOC107763284, LOC107763286, LOC107763291, LOC107763292, LOC107763294, LOC107763298, LOC107763299, LOC107763302, LOC107763303, LOC107763310, LOC107763324, LOC107763328, LOC107763331, LOC107763339, LOC107763340, LOC107763347, LOC107763349, LOC107763351, LOC107763355,
LOC107763357, LOC107763358, LOC107763360, LOC107763365, LOC107763367, LOC107763378, LOC107763379, LOC107763380, LOC107763381, LOC107763383, LOC107763384, LOC107763385, LOC107763393, LOC107763396, LOC107763399, LOC107763405, LOC107763406, LOC107763410, LOC107763411, LOC107763417, LOC107763419, LOC107763424, LOC107763425, LOC107763430, LOC107763440,
LOC107763441, LOC107763444, LOC107763448, LOC107763452, LOC107763454, LOC107763456, LOC107763457, LOC107763458, LOC107763459, LOC107763475, LOC107763476, LOC107763477, LOC107763480, LOC107763485, LOC107763493, LOC107763494, LOC107763496, LOC107763500, LOC107763506, LOC107763514, LOC107763518, LOC107763521, LOC107763526, LOC107763527, LOC107763529,
LOC107763533, LOC107763534, LOC107763535, LOC107763539, LOC107763540, LOC107763548, LOC107763553, LOC107763555, LOC107763563, LOC107763571, LOC107763575, LOC107763581, LOC107763590, LOC107763593, LOC107763594, LOC107763603, LOC107763606, LOC107763608, LOC107763627, LOC107763628, LOC107763642, LOC107763656, LOC107763657, LOC107763659, LOC107763660,
LOC107763662, LOC107763663, LOC107763675, LOC107763682, LOC107763687, LOC107763688, LOC107763690, LOC107763691, LOC107763693, LOC107763695, LOC107763701, LOC107763703, LOC107763706, LOC107763720, LOC107763724, LOC107763725, LOC107763732, LOC107763734, LOC107763742, LOC107763745, LOC107763748, LOC107763749, LOC107763750, LOC107763753, LOC107763756,
LOC107763757, LOC107763759, LOC107763761, LOC107763763, LOC107763764, LOC107763769, LOC107763770, LOC107763771, LOC107763773, LOC107763777, LOC107763778, LOC107763781, LOC107763782, LOC107763791, LOC107763792, LOC107763794, LOC107763796, LOC107763798, LOC107763801, LOC107763802, LOC107763805, LOC107763812, LOC107763814, LOC107763815, LOC107763816,
LOC107763819, LOC107763839, LOC107763840, LOC107763842, LOC107763843, LOC107763845, LOC107763847, LOC107763855, LOC107763856, LOC107763863, LOC107763864, LOC107763866, LOC107763872, LOC107763876, LOC107763877, LOC107763880, LOC107763881, LOC107763885, LOC107763887, LOC107763889, LOC107763892, LOC107763902, LOC107763905, LOC107763909, LOC107763911,
LOC107763912, LOC107763915, LOC107763917, LOC107763918, LOC107763921, LOC107763924, LOC107763927, LOC107763928, LOC107763932, LOC107763937, LOC107763939, LOC107763941, LOC107763943, LOC107763944, LOC107763949, LOC107763950, LOC107763951, LOC107763954, LOC107763957, LOC107763962, LOC107763964, LOC107763967, LOC107763969, LOC107763971, LOC107763972,
LOC107763974, LOC107763975, LOC107763978, LOC107763982, LOC107763983, LOC107763994, LOC107763995, LOC107763997, LOC107764006, LOC107764007, LOC107764010, LOC107764017, LOC107764022, LOC107764026, LOC107764028, LOC107764030, LOC107764034, LOC107764037, LOC107764043, LOC107764068, LOC107764074, LOC107764076, LOC107764079, LOC107764081, LOC107764084,
LOC107764086, LOC107764088, LOC107764091, LOC107764096, LOC107764101, LOC107764107, LOC107764113, LOC107764127, LOC107764132, LOC107764136, LOC107764156, LOC107764157, LOC107764166, LOC107764167, LOC107764169, LOC107764173, LOC107764174, LOC107764179, LOC107764180, LOC107764185, LOC107764188, LOC107764189, LOC107764190, LOC107764192, LOC107764197,
LOC107764201, LOC107764207, LOC107764208, LOC107764213, LOC107764225, LOC107764226, LOC107764228, LOC107764230, LOC107764231, LOC107764236, LOC107764241, LOC107764244, LOC107764251, LOC107764253, LOC107764254, LOC107764258, LOC107764276, LOC107764279, LOC107764289, LOC107764297, LOC107764299, LOC107764302, LOC107764310, LOC107764314, LOC107764320,
LOC107764327, LOC107764334, LOC107764337, LOC107764339, LOC107764342, LOC107764345, LOC107764346, LOC107764349, LOC107764351, LOC107764352, LOC107764355, LOC107764360, LOC107764377, LOC107764379, LOC107764381, LOC107764384, LOC107764385, LOC107764399, LOC107764401, LOC107764404, LOC107764417, LOC107764424, LOC107764426, LOC107764430, LOC107764434,
LOC107764438, LOC107764439, LOC107764444, LOC107764449, LOC107764452, LOC107764454, LOC107764455, LOC107764464, LOC107764468, LOC107764469, LOC107764473, LOC107764483, LOC107764484, LOC107764490, LOC107764496, LOC107764500, LOC107764501, LOC107764502, LOC107764506, LOC107764510, LOC107764511, LOC107764512, LOC107764516, LOC107764518, LOC107764520,
LOC107764523, LOC107764526, LOC107764527, LOC107764528, LOC107764529, LOC107764535, LOC107764541, LOC107764543, LOC107764550, LOC107764552, LOC107764553, LOC107764557, LOC107764569, LOC107764578, LOC107764581, LOC107764582, LOC107764585, LOC107764594, LOC107764595, LOC107764597, LOC107764599, LOC107764606, LOC107764608, LOC107764609, LOC107764613,
LOC107764615, LOC107764623, LOC107764625, LOC107764626, LOC107764631, LOC107764633, LOC107764638, LOC107764642, LOC107764643, LOC107764645, LOC107764646, LOC107764658, LOC107764665, LOC107764673, LOC107764693, LOC107764699, LOC107764703, LOC107764711, LOC107764719, LOC107764724, LOC107764725, LOC107764730, LOC107764732, LOC107764738, LOC107764740,
LOC107764744, LOC107764751, LOC107764753, LOC107764756, LOC107764757, LOC107764758, LOC107764760, LOC107764771, LOC107764772, LOC107764779, LOC107764783, LOC107764788, LOC107764791, LOC107764796, LOC107764804, LOC107764809, LOC107764818, LOC107764829, LOC107764831, LOC107764832, LOC107764833, LOC107764837, LOC107764843, LOC107764844, LOC107764845,
LOC107764849, LOC107764854, LOC107764856, LOC107764857, LOC107764863, LOC107764864, LOC107764872, LOC107764889, LOC107764892, LOC107764893, LOC107764894, LOC107764901, LOC107764907, LOC107764917, LOC107764918, LOC107764919, LOC107764927, LOC107764931, LOC107764936, LOC107764939, LOC107764946, LOC107764947, LOC107764949, LOC107764955, LOC107764962,
LOC107764967, LOC107764972, LOC107764975, LOC107764986, LOC107764987, LOC107764988, LOC107764992, LOC107765001, LOC107765002, LOC107765007, LOC107765010, LOC107765011, LOC107765016, LOC107765017, LOC107765019, LOC107765021, LOC107765027, LOC107765028, LOC107765031, LOC107765033, LOC107765034, LOC107765036, LOC107765042, LOC107765044, LOC107765046,
LOC107765048, LOC107765049, LOC107765052, LOC107765055, LOC107765056, LOC107765057, LOC107765063, LOC107765066, LOC107765074, LOC107765075, LOC107765079, LOC107765087, LOC107765103, LOC107765111, LOC107765114, LOC107765115, LOC107765119, LOC107765120, LOC107765122, LOC107765124, LOC107765136, LOC107765147, LOC107765148, LOC107765158, LOC107765162,
LOC107765164, LOC107765167, LOC107765168, LOC107765170, LOC107765174, LOC107765176, LOC107765178, LOC107765180, LOC107765182, LOC107765185, LOC107765193, LOC107765195, LOC107765196, LOC107765200, LOC107765206, LOC107765208, LOC107765210, LOC107765213, LOC107765216, LOC107765218, LOC107765219, LOC107765220, LOC107765223, LOC107765225, LOC107765226,
LOC107765227, LOC107765229, LOC107765232, LOC107765234, LOC107765237, LOC107765241, LOC107765244, LOC107765251, LOC107765253, LOC107765254, LOC107765260, LOC107765264, LOC107765269, LOC107765272, LOC107765274, LOC107765276, LOC107765278, LOC107765283, LOC107765289, LOC107765297, LOC107765300, LOC107765307, LOC107765308, LOC107765309, LOC107765311,
LOC107765315, LOC107765326, LOC107765333, LOC107765334, LOC107765335, LOC107765342, LOC107765345, LOC107765347, LOC107765348, LOC107765357, LOC107765359, LOC107765362, LOC107765364, LOC107765374, LOC107765377, LOC107765381, LOC107765383, LOC107765392, LOC107765393, LOC107765398, LOC107765401, LOC107765403, LOC107765404, LOC107765408, LOC107765409,
LOC107765411, LOC107765412, LOC107765413, LOC107765417, LOC107765422, LOC107765423, LOC107765424, LOC107765429, LOC107765433, LOC107765437, LOC107765438, LOC107765443, LOC107765444, LOC107765445, LOC107765449, LOC107765454, LOC107765462, LOC107765464, LOC107765468, LOC107765469, LOC107765470, LOC107765471, LOC107765481, LOC107765488, LOC107765489,
LOC107765490, LOC107765500, LOC107765511, LOC107765512, LOC107765514, LOC107765517, LOC107765518, LOC107765519, LOC107765520, LOC107765521, LOC107765522, LOC107765527, LOC107765529, LOC107765537, LOC107765539, LOC107765545, LOC107765546, LOC107765547, LOC107765551, LOC107765554, LOC107765555, LOC107765559, LOC107765560, LOC107765561, LOC107765564,
LOC107765569, LOC107765570, LOC107765572, LOC107765577, LOC107765578, LOC107765582, LOC107765584, LOC107765588, LOC107765589, LOC107765591, LOC107765597, LOC107765598, LOC107765600, LOC107765602, LOC107765607, LOC107765611, LOC107765617, LOC107765618, LOC107765622, LOC107765624, LOC107765626, LOC107765631, LOC107765639, LOC107765647, LOC107765648,
LOC107765662, LOC107765663, LOC107765664, LOC107765666, LOC107765669, LOC107765670, LOC107765685, LOC107765691, LOC107765697, LOC107765698, LOC107765702, LOC107765705, LOC107765707, LOC107765712, LOC107765713, LOC107765718, LOC107765723, LOC107765741, LOC107765747, LOC107765750, LOC107765755, LOC107765759, LOC107765764, LOC107765765, LOC107765772,
LOC107765773, LOC107765787, LOC107765793, LOC107765796, LOC107765799, LOC107765803, LOC107765809, LOC107765812, LOC107765814, LOC107765816, LOC107765829, LOC107765834, LOC107765836, LOC107765842, LOC107765843, LOC107765850, LOC107765859, LOC107765870, LOC107765875, LOC107765876, LOC107765879, LOC107765880, LOC107765883, LOC107765884, LOC107765885
